Type III secretion system in Xanthobacter dioxanivorans YN2

Genome GCF_016807805.1 (Alphaproteobacteria); 1 of 37 orthologous groups present.

- MltE, Lytic murein transglycosylase or regulatory protein (may contain LysM/invasin domain), includes type III secretion system proteins IagB/IpgF/YsaH (COG0741): EZH22_RS01515 (WP_203194064.1, 258 aa), EZH22_RS12005 (WP_231711438.1, 233 aa), EZH22_RS16925 (WP_203191705.1, 294 aa), EZH22_RS22520 (WP_203192646.1, 258 aa), EZH22_RS22895 (WP_203192712.1, 761 aa)
Not found in this genome: FlgN (COG3418), LcrH (COG6021), LcrQ (COG6030), SctA (COG6009), SctB (COG6010), SctD (COG6011), SctE (COG5613), SctF (COG6012), SctG (COG3126), SctI (COG6013), SctJ (COG4669), SctK (COG6014), SctL (COG1317), SctN (COG1157), SctO (COG6015), SctP (COG6016), SctQ (COG1886), SctR (COG4790), SctS (COG4794), SctT (COG4791), SctU (COG4792), SctV (COG4789), SctW (COG6017), SycN (COG6023), TyeA (COG6024), YlqH (COG2257), YopE (COG6025), YopH (COG5599), YopM (COG4886), YopP (COG6026), YopR (COG6028), YopT (COG6029), YscB (COG6020), YscE (COG6019), YscG (COG6018), YscX (COG6022)
